A KEGG organism pathway
Organism: Methylomonas methanica (Prokaryotes > Bacteria > other Gammaproteobacteria > Methylomonas)
Derived from the reference map by orthology, which does not show that the pathway is active here.

[Interactions and regulation (reference wiring, genes placed by orthology)]
* Metme_2152 [cheA]/Metme_3978 [cheA]/Metme_4060 [cheA] activates Metme_0458 [cheY] group (Metme_0458 [cheY], Metme_2151 [cheY], Metme_2175 [cheY], Metme_3542 [cheY], Metme_3980 [cheY], Metme_4062 [cheY]), Metme_2160 [cheB]/Metme_3973 [cheB] and Metme_1024 [cheV] by phosphorylation.
* Metme_2160 [cheB]/Metme_3973 [cheB] activates and inhibits Metme_1298 [mcp] group (Metme_1298 [mcp], Metme_1532 [mcp], Metme_1571 [mcp], Metme_1604 [mcp], Metme_1873 [mcp], Metme_2154 [mcp], Metme_2161 [mcp], Metme_3977 [mcp], Metme_3981 [mcp]) by demethylation.
* Metme_1298 [mcp] group activates the complex of Metme_2153 [cheW] group (Metme_2153 [cheW], Metme_2155 [cheW], Metme_3976 [cheW], Metme_4055 [cheW], Metme_4056 [cheW]) + Metme_2152 [cheA]/Metme_3978 [cheA]/Metme_4060 [cheA].
* Metme_0458 [cheY] group acts indirectly on the complex of Metme_4072 [fliN] + Metme_4073 [fliM] + Metme_2955 [fliG].
* The complex of Metme_4072 [fliN] + Metme_4073 [fliM] + Metme_2955 [fliG] acts indirectly on the complex of Metme_0444 [motA]/Metme_2279 [motA]/Metme_4059 [motA] + Metme_0443 [motB]/Metme_2280 [motB]/Metme_4058 [motB].
* Metme_2159 [cheD]/Metme_3974 [cheD] activates Metme_1298 [mcp] group.
* Metme_2158 [cheR]/Metme_3975 [cheR] activates and inhibits Metme_1298 [mcp] group by methylation.
* Metme_4061 [cheZ] inhibits Metme_0458 [cheY] group by dephosphorylation.
* Metme_4072 [fliN] inhibits Metme_0458 [cheY] group by dephosphorylation.

[Genes]
* Metme_1298: methyl-accepting chemotaxis sensory transducer [K03406]
* Metme_1532: methyl-accepting chemotaxis sensory transducer [K03406]
* Metme_1571: methyl-accepting chemotaxis sensory transducer [K03406]
* Metme_1604: methyl-accepting chemotaxis sensory transducer [K03406]
* Metme_1873: methyl-accepting chemotaxis sensory transducer [K03406]
* Metme_2154: methyl-accepting chemotaxis sensory transducer with Pas/Pac sensor [K03406]
* Metme_2161: methyl-accepting chemotaxis sensory transducer [K03406]
* Metme_3977: methyl-accepting chemotaxis sensory transducer [K03406]
* Metme_3981: methyl-accepting chemotaxis sensory transducer [K03406]
* Metme_2152: CheA signal transduction histidine kinase [K03407; EC 2.7.13.3]
* Metme_3978: CheA signal transduction histidine kinase [K03407; EC 2.7.13.3]
* Metme_4060: CheA signal transduction histidine kinase [K03407; EC 2.7.13.3]
* Metme_2153: CheW protein [K03408]
* Metme_2155: CheW protein [K03408]
* Metme_3976: CheW protein [K03408]
* Metme_4055: CheW protein [K03408]
* Metme_4056: CheW domain protein [K03408]
* Metme_0458: response regulator receiver protein [K03413]
* Metme_2151: response regulator receiver protein [K03413]
* Metme_2175: response regulator receiver protein [K03413]
* Metme_3542: response regulator receiver protein [K03413]
* Metme_3980: response regulator receiver protein [K03413]
* Metme_4062: response regulator receiver protein [K03413]
* Metme_4061: chemotaxis phosphatase, CheZ [K03414]
* Metme_2160: response regulator receiver modulated CheB methylesterase [K03412; EC 3.1.1.61, 3.5.1.44]
* Metme_3973: response regulator receiver modulated CheB methylesterase [K03412; EC 3.1.1.61, 3.5.1.44]
* Metme_1024: response regulator receiver modulated CheW protein [K03415]
* Metme_2159: CheD [K03411; EC 3.5.1.44]
* Metme_3974: CheD [K03411; EC 3.5.1.44]
* Metme_2158: MCP methyltransferase, CheR-type [K00575; EC 2.1.1.80]
* Metme_3975: MCP methyltransferase, CheR-type [K00575; EC 2.1.1.80]
* Metme_2955: flagellar motor switch protein FliG [K02410]
* Metme_4073: flagellar motor switch protein FliM [K02416]
* Metme_4072: flagellar motor switch protein FliN [K02417]
* Metme_0444: flagellar motor stator protein MotA [K02556]
* Metme_2279: MotA/TolQ/ExbB proton channel [K02556]
* Metme_4059: MotA/TolQ/ExbB proton channel [K02556]
* Metme_0443: OmpA/MotB domain protein [K02557]
* Metme_2280: OmpA/MotB domain protein [K02557]
* Metme_4058: OmpA/MotB domain protein [K02557]

This pathway is Bacterial chemotaxis - Methylomonas methanica.
KEGG pathway mmt02030
Class: Cellular Processes > Cell motility
